Glutathione metabolism - Thalassolituus oleivorans MIL-1
KEGG pathway tol00480
Organism: Thalassolituus oleivorans MIL-1 (Prokaryotes > Bacteria > other Gammaproteobacteria > Thalassolituus)
Genes are placed on KEGG's reference pathway by orthology. The organism may not use every step.
Class: Metabolism > Metabolism of other amino acids

[Glutathione biosynthesis, glutamate => glutathione (module M00118, complete in this genome)]
(1) L-Glutamate => gamma-L-Glutamyl-L-cysteine. ATP + L-Glutamate + L-Cysteine <=> ADP + Orthophosphate + gamma-L-Glutamyl-L-cysteine (R00894, EC 6.3.2.2). Catalysed by glutamate---cysteine ligase: TOL_3637.
(2) gamma-L-Glutamyl-L-cysteine => Glutathione. ATP + gamma-L-Glutamyl-L-cysteine + Glycine <=> ADP + Orthophosphate + Glutathione (R00497, EC 6.3.2.3). Catalysed by glutathione synthase: TOL_0270.

[Further reactions]
  5-Oxoproline => L-Glutamate. ATP + 5-Oxoproline + 2 H2O <=> ADP + Orthophosphate + L-Glutamate (R00251, EC 3.5.2.9). Catalysed by 5-oxoprolinase (ATP-hydrolysing): TOL_2845.
  NADPH + Glutathione disulfide => NADP+ + Glutathione. 2 Glutathione + NADP+ <=> Glutathione disulfide + NADPH + H+ (R00115, EC 1.8.1.7). Catalysed by glutathione reductase (NADPH): TOL_1754.
  Glutathione => Glutathione disulfide. Hydrogen peroxide + 2 Glutathione <=> Glutathione disulfide + 2 H2O (R00274, EC 1.11.1.9). Catalysed by glutathione peroxidase: TOL_1949, TOL_2337.
  Glutathione => Cys-Gly + L-Glutamate. Glutathione + H2O <=> Cys-Gly + L-Glutamate (R00494, EC 3.4.19.13). Catalysed by gamma-glutamyltranspeptidase / glutathione hydrolase: TOL_0218.
  Cys-Gly => Glycine + L-Cysteine. Cys-Gly + H2O <=> L-Cysteine + Glycine (R00899, EC 3.4.11.1, 3.4.11.2). Catalysed by leucyl aminopeptidase: TOL_1271, TOL_3172; aminopeptidase N: TOL_1140.
  Glutathione + L-Amino acid => (5-L-Glutamyl)-L-amino acid + Cys-Gly. Glutathione + L-Amino acid <=> Cys-Gly + (5-L-Glutamyl)-L-amino acid (R01262, EC 2.3.2.2). Catalysed by gamma-glutamyltranspeptidase / glutathione hydrolase: TOL_0218.
  RX + Glutathione => R-S-Glutathione. RX + Glutathione <=> Halide + R-S-Glutathione (R03522, EC 2.5.1.18). Catalysed by glutathione S-transferase: TOL_0294, TOL_0747, TOL_2332, TOL_2668.
  R-S-Glutathione => R-S-Cysteinylglycine + L-Glutamate. R-S-Glutathione + H2O <=> R-S-Cysteinylglycine + L-Glutamate (R03916, EC 2.3.2.2). Catalysed by gamma-glutamyltranspeptidase / glutathione hydrolase: TOL_0218.
  R-S-Cysteinylglycine => S-Substituted L-cysteine + Glycine. R-S-Cysteinylglycine + H2O <=> S-Substituted L-cysteine + Glycine (R04951, EC 3.4.11.1, 3.4.11.2). Catalysed by leucyl aminopeptidase: TOL_1271, TOL_3172; aminopeptidase N: TOL_1140.
  Glutathione => Glutathione disulfide. 2 Glutathione + ROOH <=> Glutathione disulfide + H2O + ROH (R12578, EC 1.11.1.27). Catalysed by glutathione-dependent peroxiredoxin: TOL_0673.
  NADP+ => NADPH. Isocitrate + NADP+ <=> 2-Oxoglutarate + CO2 + NADPH + H+ (R00267, EC 1.1.1.42). Catalysed by isocitrate dehydrogenase: TOL_1798.
  NADP+ => NADPH. beta-D-Glucose 6-phosphate + NADP+ <=> D-Glucono-1,5-lactone 6-phosphate + NADPH + H+ (R02736, EC 1.1.1.363, 1.1.1.49). Catalysed by glucose-6-phosphate 1-dehydrogenase: TOL_2115.
  L-Ornithine => Putrescine. L-Ornithine <=> Putrescine + CO2 (R00670, EC 4.1.1.17). Catalysed by ornithine decarboxylase: TOL_0882.
  Putrescine => Spermidine. S-Adenosylmethioninamine + Putrescine <=> 5'-Methylthioadenosine + Spermidine (R01920, EC 2.5.1.16). Catalysed by spermidine synthase: TOL_0021, TOL_0066.
  Cadaverine => Aminopropylcadaverine. S-Adenosylmethioninamine + Cadaverine <=> 5'-Methylthioadenosine + Aminopropylcadaverine (R08359, EC 2.5.1.16). Catalysed by spermidine synthase: TOL_0021, TOL_0066.

[Modules complete in this genome]
  Glutathione biosynthesis, glutamate => glutathione (M00118)
